One subsystem of 2735136.5 (emmamglass/ProbioticsAndWomensHealth), a genome-scale metabolic model of Corynebacterium wankanglinii: 6 reactions and 8 genes.
The model file names no subsystems; reactions are grouped by the subsystem or pathway that their identifiers have in BiGG, VMH, KEGG or MetaCyc, so a group may be only a fragment of its pathway.
Gene identifiers with a prefix, such as cuv:CUREI_04035, appear to be sequence matches in KEGG and can belong to other species.

1. 3-Fumarylpyruvate Fumarylhydrolase, EC 3.7.1.-, 3.7.1.20, 3.7.1.5
   3-Fumarylpyruvate + H2O -> Pyruvate + H+ + Fumarate  (cytosol)
   Genes: cuv:CUREI_04035

2. 3,4-Dihydroxyphenylglycolaldehyde Reductase, EC 1.1.1.1
   3,4-Dihydroxymandelaldehyde + NADH + H+ <-> 3,4-Dihydroxyphenylethyleneglycol + NAD  (cytosol)
   Genes: cgv:CGLAU_11110 or csan:E3227_04495 or msm:MSMEG_6616 or std:SPPN_10495 or bww:bwei_1429

3. 3,4-Dihydroxy-L-Phenylalanine:Oxygen 4,5-Oxidoreductase (Recyclizing), EC 1.13.11.-, 1.13.11.29
   L-Dopa + O2 -> 4-(L-Alanin-3-yl)-2-hydroxy-cis,cis-muconate 6-semialdehyde + H+  (cytosol)
   Genes: mtv:RVBD_0781

4. 5-Oxopent-3-ene-1,2,5-tricarboxylate carboxy-lyase, EC 4.1.1.68
   5-Carboxy-2-oxohept-3-enedioate + H+ -> 2-Hydroxyhepta-2,4-dienedioate + CO2  (cytosol)
   Genes: sti:Sthe_2803

5. rxn02885, EC 5.3.2.M1, 5.3.3.-
   2-Oxohept-3-enedioate <-> 2-Hydroxyhepta-2,4-dienedioate  (cytosol)
   Genes: sti:Sthe_2803

6. 4-Hydroxyphenylpyruvate:oxygen oxidoreductase (decarboxylating), EC 1.2.3.13
   2 p-hydroxyphenylpyruvate + O2 -> 2 4-Hydroxyphenylacetate + 2 CO2  (cytosol)

Genes: cuv:CUREI_04035, cgv:CGLAU_11110, csan:E3227_04495, msm:MSMEG_6616, std:SPPN_10495, bww:bwei_1429, mtv:RVBD_0781, sti:Sthe_2803

Subsystem: Tyrosine metabolism